One subsystem of Gut microbiome atlas model msp_1124, a genome-scale metabolic model of unclassified Lachnospiraceae (metagenomic species pangenome msp_1124): 12 reactions.
The model file names no subsystems; reactions are grouped by the subsystem or pathway that their identifiers have in BiGG, VMH, KEGG or MetaCyc, so a group may be only a fragment of its pathway.

- NADH + H+ + Dihydrofolate => NAD + Tetrahydrofolate in the cytosol. 5,6,7,8-Tetrahydrofolate:NAD+ oxidoreductase (EC 1.5.1.3), no gene assigned.
- ATP + Formate + Tetrahydrofolate => ADP + Phosphate + 10-Formyltetrahydrofolate in the cytosol. Formate:tetrahydrofolate ligase (ADP-forming) (EC 3.5.4.9, 6.3.4.3), no gene assigned.
- H2O + 5-10-Methenyltetrahydrofolate <=> H+ + 10-Formyltetrahydrofolate in the cytosol. 5,10-Methenyltetrahydrofolate 5-hydrolase(decyclizing) (EC 3.5.4.9, 6.3.4.3), no gene assigned.
- 2 NADP + Tetrahydrofolate => 2 NADPH + 2 H+ + Folate in the cytosol. dihydrofolate reductase (EC 1.5.1.3), no gene assigned.
- 2 NAD + Tetrahydrofolate <=> 2 NADH + 2 H+ + Folate in the cytosol. 5,6,7,8-Tetrahydrofolate:NAD+ oxidoreductase (EC 1.5.1.3), no gene assigned.
- NADPH + H+ + Dihydrofolate => NADP + Tetrahydrofolate in the cytosol. 5,6,7,8-Tetrahydrofolate:NADP+ oxidoreductase (EC 1.5.1.3), no gene assigned.
- NADP + 5-10-Methylenetetrahydrofolate <=> NADPH + 5-10-Methenyltetrahydrofolate in the cytosol. 5,10-methylenetetrahydrofolate:NADP+ oxidoreductase (EC 1.5.1.5), no gene assigned.
- H2O + 5-10-Methenyltetrahydrofolate + GAR => 2 H+ + Tetrahydrofolate + N-Formyl-GAR in the cytosol. rxn03005 (EC 2.1.2.2), no gene assigned.
- NADPH + H+ + 5-10-Methylenetetrahydrofolate => NADP + 5-Methyltetrahydrofolate in the cytosol. 5-methyltetrahydrofolate:NADP+ oxidoreductase (EC 1.5.1.20, 1.7.99.5), no gene assigned.
- NAD + Dihydrofolate => NADH + H+ + Folate in the cytosol. Dihydrofolate:NAD+ oxidoreductase (EC 1.5.1.3), no gene assigned.
- NADP + Dihydrofolate => NADPH + H+ + Folate in the cytosol. Dihydrofolate:NADP+ oxidoreductase (EC 1.5.1.3), no gene assigned.
- NADH + H+ + 5-10-Methylenetetrahydrofolate => NAD + 5-Methyltetrahydrofolate in the cytosol. 5-methyltetrahydrofolate:NAD+ oxidoreductase (EC 1.5.1.20), no gene assigned.

Subsystem: One carbon pool by folate